Pathway: Steroid hormone biosynthesis - Galeopterus variegatus (Sunda flying lemur) (part 2 of 2)
KEGG pathway gvr00140
Organism: Galeopterus variegatus (Sunda flying lemur) (Eukaryotes > Animals > Mammals > Dermoptera)
Genes are placed on KEGG's reference pathway by orthology. The organism may not use every step.

## Further reactions
17alpha,20alpha-Dihydroxycholesterol => 4-Methylpentanal + 17alpha-Hydroxypregnenolone. 17alpha,20alpha-Dihydroxycholesterol + 2 Oxygen + 4 H+ + 4 Reduced adrenal ferredoxin <=> 17alpha-Hydroxypregnenolone + 4-Methylpentanal + 3 H2O + 4 Oxidized adrenal ferredoxin (R04676, EC 1.14.15.6). Catalysed by cholesterol monooxygenase (side-chain-cleaving): 103588064.
Progesterone => 5alpha-Pregnane-3,20-dione. 5alpha-Pregnane-3,20-dione + NADP+ <=> Progesterone + NADPH + H+ (R02208, EC 1.3.1.22). Catalysed by 3-oxo-5-alpha-steroid 4-dehydrogenase 1: SRD5A1; 3-oxo-5-alpha-steroid 4-dehydrogenase 2: SRD5A2; 3-oxo-5-alpha-steroid 4-dehydrogenase 3 / polyprenol reductase: SRD5A3.
5alpha-Pregnane-3,20-dione => Allopregnanolone. 5alpha-Pregnane-3,20-dione + NADPH + H+ <=> Allopregnanolone + NADP+ (R08957, EC 1.1.1.213). Catalysed by aldo-keto reductase family 1 member C3: 103602898, 103610229, 103610426.
Allopregnanolone => 5alpha-Pregnane-3alpha,17alpha-diol-20-one. Allopregnanolone + [Reduced NADPH---hemoprotein reductase] + Oxygen <=> 5alpha-Pregnane-3alpha,17alpha-diol-20-one + [Oxidized NADPH---hemoprotein reductase] + H2O (R13213, EC 1.14.14.19). Catalysed by steroid 17alpha-monooxygenase / 17alpha-hydroxyprogesterone deacetylase: 103596172.
5alpha-Pregnan-20alpha-ol-3-one => 5alpha-Pregnane-3alpha,20alpha-diol. 5alpha-Pregnan-20alpha-ol-3-one + NADPH + H+ <=> 5alpha-Pregnane-3alpha,20alpha-diol + NADP+ (R08960, EC 1.1.1.213). Catalysed by aldo-keto reductase family 1 member C3: 103602898, 103610229, 103610426.
5alpha-Pregnane-3,20-dione => 5alpha-Pregnan-17alpha-ol-3,20-dione. 5alpha-Pregnane-3,20-dione + [Reduced NADPH---hemoprotein reductase] + Oxygen <=> 5alpha-Pregnan-17alpha-ol-3,20-dione + [Oxidized NADPH---hemoprotein reductase] + H2O (R13212, EC 1.14.14.19). Catalysed by steroid 17alpha-monooxygenase / 17alpha-hydroxyprogesterone deacetylase: 103596172.
Progesterone <=> 5beta-Pregnane-3,20-dione. 5beta-Pregnane-3,20-dione + Acceptor <=> Progesterone + Reduced acceptor (R02215, EC 1.3.99.6). Catalysed by 3-oxo-5-beta-steroid 4-dehydrogenase: 103585218, 103597495.
5beta-Pregnane-3,20-dione => Pregnanolone. Pregnanolone + NAD+ <=> 5beta-Pregnane-3,20-dione + NADH + H+ (R04845, EC 1.1.1.50). Catalysed by 3alpha-hydroxysteroid 3-dehydrogenase / chlordecone reductase: 103581518.
5beta-Pregnane-3,20-dione => Pregnanolone. Pregnanolone + NADP+ <=> 5beta-Pregnane-3,20-dione + NADPH + H+ (R04846, EC 1.1.1.50). Catalysed by 3alpha-hydroxysteroid 3-dehydrogenase / chlordecone reductase: 103581518.
Progesterone => 11beta-Hydroxyprogesterone. Progesterone + 2 Reduced ferredoxin + Oxygen + 2 H+ <=> 11beta-Hydroxyprogesterone + 2 Oxidized ferredoxin + H2O (R02218, EC 1.14.15.4). Catalysed by steroid 11beta-monooxygenase / corticosterone 18-monooxygenase: 103599088, 103604864, 103604866.
11beta-Hydroxyprogesterone => Corticosterone. 11beta-Hydroxyprogesterone + [Reduced NADPH---hemoprotein reductase] + Oxygen <=> Corticosterone + [Oxidized NADPH---hemoprotein reductase] + H2O (R03849, EC 1.14.14.16). Catalysed by steroid 21-monooxygenase: 103592340.
Corticosterone => 11-Dehydrocorticosterone. Corticosterone + NAD+ <=> 11-Dehydrocorticosterone + NADH + H+ (R03847, EC 1.1.1.-). Catalysed by corticosteroid 11-beta-dehydrogenase isozyme 2: HSD11B2.
21-Hydroxy-5beta-pregnane-3,11,20-trione => 3alpha,21-Dihydroxy-5beta-pregnane-11,20-dione. 3alpha,21-Dihydroxy-5beta-pregnane-11,20-dione + NAD+ <=> 21-Hydroxy-5beta-pregnane-3,11,20-trione + NADH + H+ (R04842, EC 1.1.1.50). Catalysed by 3alpha-hydroxysteroid 3-dehydrogenase / chlordecone reductase: 103581518.
21-Hydroxy-5beta-pregnane-3,11,20-trione => 3alpha,21-Dihydroxy-5beta-pregnane-11,20-dione. 3alpha,21-Dihydroxy-5beta-pregnane-11,20-dione + NADP+ <=> 21-Hydroxy-5beta-pregnane-3,11,20-trione + NADPH + H+ (R04843, EC 1.1.1.50). Catalysed by 3alpha-hydroxysteroid 3-dehydrogenase / chlordecone reductase: 103581518.
Corticosterone => 11-Dehydrocorticosterone. Corticosterone + NADP+ <=> 11-Dehydrocorticosterone + NADPH + H+ (R03848, EC 1.1.1.146). Catalysed by corticosteroid 11-beta-dehydrogenase isozyme 1: HSD11B1L, HSD11B1.
11beta-Hydroxyprogesterone => 21-Deoxycortisol. 21-Deoxycortisol + [Oxidized NADPH---hemoprotein reductase] + H2O <=> 11beta-Hydroxyprogesterone + [Reduced NADPH---hemoprotein reductase] + Oxygen (R04852, EC 1.14.14.19). Catalysed by steroid 17alpha-monooxygenase / 17alpha-hydroxyprogesterone deacetylase: 103596172.
Progesterone => 5beta-Pregnane-3,20-dione. Progesterone + NADPH + H+ <=> 5beta-Pregnane-3,20-dione + NADP+ (R02219, EC 1.3.1.3). Catalysed by 3-oxo-5-beta-steroid 4-dehydrogenase: 103585218, 103597495.
Dehydroepiandrosterone => Dehydroepiandrosterone sulfate. 3'-Phosphoadenylyl sulfate + Dehydroepiandrosterone <=> Adenosine 3',5'-bisphosphate + Dehydroepiandrosterone sulfate (R03405, EC 2.8.2.2). Catalysed by alcohol sulfotransferase: SULT2B1.
Dehydroepiandrosterone sulfate => Dehydroepiandrosterone. Dehydroepiandrosterone sulfate + H2O <=> Dehydroepiandrosterone + Sulfate (R03404, EC 3.1.6.2). Catalysed by steryl-sulfatase: STS.
Dehydroepiandrosterone => Androstenediol. Androstenediol + NAD+ <=> Dehydroepiandrosterone + NADH + H+ (R03406, EC 1.1.1.51). Catalysed by aldo-keto reductase family 1 member C3: 103602898, 103610229, 103610426.
Androstenediol => Testosterone. Testosterone + H+ + NADH <=> Androstenediol + NAD+ (R02499, EC 1.1.1.145, 5.3.3.1). Catalysed by 3beta-hydroxy-Delta5-steroid dehydrogenase / steroid Delta-isomerase: 103584548, 103607308.
Testosterone => 5beta-Dihydrotestosterone. 5beta-Dihydrotestosterone + NADP+ <=> Testosterone + NADPH + H+ (R02498, EC 1.3.1.3). Catalysed by 3-oxo-5-beta-steroid 4-dehydrogenase: 103585218, 103597495.
Testosterone => 19-Hydroxytestosterone. Testosterone + [Reduced NADPH---hemoprotein reductase] + Oxygen <=> 19-Hydroxytestosterone + [Oxidized NADPH---hemoprotein reductase] + H2O (R02501, EC 1.14.14.14). Catalysed by aromatase: 103597966.
19-Hydroxytestosterone => 19-Oxotestosterone. 19-Hydroxytestosterone + [Reduced NADPH---hemoprotein reductase] + Oxygen <=> 19-Oxotestosterone + [Oxidized NADPH---hemoprotein reductase] + 2 H2O (R04761, EC 1.14.14.14). Catalysed by aromatase: 103597966.
19-Oxotestosterone => Estradiol-17beta. 19-Oxotestosterone + Oxygen + [Reduced NADPH---hemoprotein reductase] <=> Estradiol-17beta + Formate + [Oxidized NADPH---hemoprotein reductase] + H2O (R03087, EC 1.14.14.14). Catalysed by aromatase: 103597966.
Estradiol-17beta <=> Estrone. Estradiol-17beta + NAD+ <=> Estrone + NADH + H+ (R02352, EC 1.1.1.51, 1.1.1.62). Catalysed by 17beta-estradiol 17-dehydrogenase: HSD17B1; aldo-keto reductase family 1 member C3: 103602898, 103610229, 103610426; 17beta-estradiol 17-dehydrogenase / very-long-chain 3-oxoacyl-CoA reductase: HSD17B12; 17beta-estradiol 17-dehydrogenase / 3alpha(17beta)-hydroxysteroid dehydrogenase (NAD+): HSD17B2; 17beta-estradiol 17-dehydrogenase / 3alpha(17beta)-hydroxysteroid dehydrogenase (NAD+) / 3-oxoacyl-[acyl-carrier protein] reductase alpha subunit: HSD17B8; 17beta-estradiol 17-dehydrogenase / 3beta-hydroxysteroid 3-dehydrogenase: HSD17B7.
Estrone => 2-Hydroxyestrone. Estrone + H+ + Oxygen + NADH <=> 2-Hydroxyestrone + NAD+ + H2O (R02354, EC 1.14.14.1). Catalysed by cytochrome P450 family 1 subfamily A1: 103588057.
2-Hydroxyestrone => 2-Methoxyestrone. 2-Hydroxyestrone + S-Adenosyl-L-methionine <=> 2-Methoxyestrone + S-Adenosyl-L-homocysteine (R04762, EC 2.1.1.6). Catalysed by catechol O-methyltransferase: 103585878, COMT (103600303), 103610997.
2-Methoxyestrone => 2-Methoxyestrone 3-glucuronide. 2-Methoxyestrone + UDP-glucuronate <=> 2-Methoxyestrone 3-glucuronide + UDP (R04353, EC 2.4.1.17). Catalysed by glucuronosyltransferase: UGT1A6, UGT2A3, 103599869, 103599871, 103599872, 103599873, 103609494, 103609495, 103609500, 103610440.
Estrone => 2-Hydroxyestrone. Estrone + H+ + Oxygen + NADPH <=> 2-Hydroxyestrone + NADP+ + H2O (R02355, EC 1.14.14.1). Catalysed by cytochrome P450 family 1 subfamily A1: 103588057.
Estrone => 16alpha-Hydroxyestrone. Estrone + H+ + Oxygen + NADPH <=> 16alpha-Hydroxyestrone + NADP+ + H2O (R02356, EC 1.14.14.1). Catalysed by cytochrome P450 family 3 subfamily A: 103606316, 103606317.
Estrone => Estrone glucuronide. Estrone + UDP-glucuronate <=> Estrone glucuronide + UDP (R02358, EC 2.4.1.17). Catalysed by glucuronosyltransferase: UGT1A6, UGT2A3, 103599869, 103599871, 103599872, 103599873, 103609494, 103609495, 103609500, 103610440.
Estradiol-17beta <=> Estrone. Estradiol-17beta + NADP+ <=> Estrone + NADPH + H+ (R02353, EC 1.1.1.51, 1.1.1.62). Catalysed by 17beta-estradiol 17-dehydrogenase: HSD17B1; aldo-keto reductase family 1 member C3: 103602898, 103610229, 103610426; 17beta-estradiol 17-dehydrogenase / very-long-chain 3-oxoacyl-CoA reductase: HSD17B12; 17beta-estradiol 17-dehydrogenase / 3alpha(17beta)-hydroxysteroid dehydrogenase (NAD+): HSD17B2; 17beta-estradiol 17-dehydrogenase / 3alpha(17beta)-hydroxysteroid dehydrogenase (NAD+) / 3-oxoacyl-[acyl-carrier protein] reductase alpha subunit: HSD17B8; 17beta-estradiol 17-dehydrogenase / 3beta-hydroxysteroid 3-dehydrogenase: HSD17B7.
Estradiol-17beta => 2-Hydroxyestradiol. Estradiol-17beta + H+ + Oxygen + NADH <=> 2-Hydroxyestradiol + NAD+ + H2O (R03088, EC 1.14.14.1). Catalysed by cytochrome P450 family 1 subfamily B1: 103600797.
2-Hydroxyestradiol => 2-Methoxy-17beta-estradiol. 2-Hydroxyestradiol + S-Adenosyl-L-methionine <=> 2-Methoxy-17beta-estradiol + S-Adenosyl-L-homocysteine (R04764, EC 2.1.1.6). Catalysed by catechol O-methyltransferase: 103585878, COMT, 103610997.
2-Methoxy-17beta-estradiol => 2-Methoxy-estradiol-17beta 3-glucuronide. 2-Methoxy-17beta-estradiol + UDP-glucuronate <=> 2-Methoxy-estradiol-17beta 3-glucuronide + UDP (R04354, EC 2.4.1.17). Catalysed by glucuronosyltransferase: UGT1A6, UGT2A3, 103599869, 103599871, 103599872, 103599873, 103609494, 103609495, 103609500, 103610440.
Estradiol-17beta => Estriol. Estradiol-17beta + H+ + Oxygen + NADPH <=> Estriol + NADP+ + H2O (R03089, EC 1.14.14.1). Catalysed by cytochrome P450 family 1 subfamily A1: 103588057.
Estriol <=> 16alpha-Hydroxyestrone. Estriol + NAD+ <=> 16alpha-Hydroxyestrone + NADH + H+ (R04681, EC 1.1.1.62). Catalysed by 17beta-estradiol 17-dehydrogenase: HSD17B1; 17beta-estradiol 17-dehydrogenase / very-long-chain 3-oxoacyl-CoA reductase: HSD17B12; 17beta-estradiol 17-dehydrogenase / 3alpha(17beta)-hydroxysteroid dehydrogenase (NAD+): HSD17B2; 17beta-estradiol 17-dehydrogenase / 3alpha(17beta)-hydroxysteroid dehydrogenase (NAD+) / 3-oxoacyl-[acyl-carrier protein] reductase alpha subunit: HSD17B8; 17beta-estradiol 17-dehydrogenase / 3beta-hydroxysteroid 3-dehydrogenase: HSD17B7.
Estriol <=> 16alpha-Hydroxyestrone. Estriol + NADP+ <=> 16alpha-Hydroxyestrone + NADPH + H+ (R04682, EC 1.1.1.62). Catalysed by 17beta-estradiol 17-dehydrogenase: HSD17B1; 17beta-estradiol 17-dehydrogenase / very-long-chain 3-oxoacyl-CoA reductase: HSD17B12; 17beta-estradiol 17-dehydrogenase / 3alpha(17beta)-hydroxysteroid dehydrogenase (NAD+): HSD17B2; 17beta-estradiol 17-dehydrogenase / 3alpha(17beta)-hydroxysteroid dehydrogenase (NAD+) / 3-oxoacyl-[acyl-carrier protein] reductase alpha subunit: HSD17B8; 17beta-estradiol 17-dehydrogenase / 3beta-hydroxysteroid 3-dehydrogenase: HSD17B7.
Estriol => 16-Glucuronide-estriol. UDP-glucuronate + Estriol <=> UDP + 16-Glucuronide-estriol (R04683, EC 2.4.1.17). Catalysed by glucuronosyltransferase: UGT1A6, UGT2A3, 103599869, 103599871, 103599872, 103599873, 103609494, 103609495, 103609500, 103610440.
Estradiol-17beta => 2-Hydroxyestradiol. Estradiol-17beta + H+ + Oxygen + NADPH <=> 2-Hydroxyestradiol + NADP+ + H2O (R03090, EC 1.14.14.1). Catalysed by cytochrome P450 family 1 subfamily B1: 103600797.
Estradiol-17beta => Estradiol-17beta 3-glucuronide. Estradiol-17beta + UDP-glucuronate <=> Estradiol-17beta 3-glucuronide + UDP (R03091, EC 2.4.1.17). Catalysed by glucuronosyltransferase: UGT1A6, UGT2A3, 103599869, 103599871, 103599872, 103599873, 103609494, 103609495, 103609500, 103610440.
Testosterone => Testosterone glucuronide. Testosterone + UDP-glucuronate <=> Testosterone glucuronide + UDP (R02502, EC 2.4.1.17). Catalysed by glucuronosyltransferase: UGT1A6, UGT2A3, 103599869, 103599871, 103599872, 103599873, 103609494, 103609495, 103609500, 103610440.
Dehydroepiandrosterone => Androstenediol. Androstenediol + NADP+ <=> Dehydroepiandrosterone + NADPH + H+ (R03407, EC 1.1.1.51). Catalysed by aldo-keto reductase family 1 member C3: 103602898, 103610229, 103610426.
Dehydroepiandrosterone <=> 16alpha-Hydroxydehydroepiandrosterone. Dehydroepiandrosterone + H+ + Oxygen + NADPH <=> 16alpha-Hydroxydehydroepiandrosterone + NADP+ + H2O (R03408, EC 1.14.14.1, 1.14.14.-). Catalysed by cytochrome P450 family 1 subfamily A1: 103588057; cytochrome P450 family 1 subfamily A2: 103588056; cytochrome P450 family 2 subfamily B: 103600497; cytochrome P450 family 2 subfamily C: 103609510, 103609514, 103609927, 103610437, 103610588; cytochrome P450 family 2 subfamily E1: 103609289; cytochrome P450 family 3 subfamily A: 103606316, 103606317.
16alpha-Hydroxydehydroepiandrosterone => 16alpha-Hydroxyandrost-4-ene-3,17-dione. 16alpha-Hydroxyandrost-4-ene-3,17-dione + H+ + NADH <=> 16alpha-Hydroxydehydroepiandrosterone + NAD+ (R04678, EC 1.1.1.145, 5.3.3.1). Catalysed by 3beta-hydroxy-Delta5-steroid dehydrogenase / steroid Delta-isomerase: 103584548, 103607308.
Dehydroepiandrosterone => 7alpha-Hydroxydehydroepiandrosterone. Dehydroepiandrosterone + Oxygen + [Reduced NADPH---hemoprotein reductase] <=> 7alpha-Hydroxydehydroepiandrosterone + [Oxidized NADPH---hemoprotein reductase] + H2O (R08961, EC 1.14.14.23). Catalysed by cholesterol 7alpha-monooxygenase: 103591747.
Aldosterone => 11beta,21-Dihydroxy-3,20-oxo-5beta-pregnan-18-al. 11beta,21-Dihydroxy-3,20-oxo-5beta-pregnan-18-al + NADP+ <=> Aldosterone + NADPH + H+ (R03713, EC 1.3.1.3). Catalysed by 3-oxo-5-beta-steroid 4-dehydrogenase: 103585218, 103597495.
11beta,21-Dihydroxy-3,20-oxo-5beta-pregnan-18-al => 3alpha,11beta,21-Trihydroxy-20-oxo-5beta-pregnan-18-al. 3alpha,11beta,21-Trihydroxy-20-oxo-5beta-pregnan-18-al + NAD+ <=> 11beta,21-Dihydroxy-3,20-oxo-5beta-pregnan-18-al + NADH + H+ (R04835, EC 1.1.1.50). Catalysed by 3alpha-hydroxysteroid 3-dehydrogenase / chlordecone reductase: 103581518.
11beta,21-Dihydroxy-3,20-oxo-5beta-pregnan-18-al => 3alpha,11beta,21-Trihydroxy-20-oxo-5beta-pregnan-18-al. 3alpha,11beta,21-Trihydroxy-20-oxo-5beta-pregnan-18-al + NADP+ <=> 11beta,21-Dihydroxy-3,20-oxo-5beta-pregnan-18-al + NADPH + H+ (R04836, EC 1.1.1.50). Catalysed by 3alpha-hydroxysteroid 3-dehydrogenase / chlordecone reductase: 103581518.
Cortisone => 17alpha,21-Dihydroxy-5beta-pregnane-3,11,20-trione. 17alpha,21-Dihydroxy-5beta-pregnane-3,11,20-trione + NADP+ <=> Cortisone + NADPH + H+ (R02893, EC 1.3.1.3). Catalysed by 3-oxo-5-beta-steroid 4-dehydrogenase: 103585218, 103597495.
17alpha,21-Dihydroxy-5beta-pregnane-3,11,20-trione => Tetrahydrocortisone. Tetrahydrocortisone + NAD+ <=> 17alpha,21-Dihydroxy-5beta-pregnane-3,11,20-trione + NADH + H+ (R04829, EC 1.1.1.50). Catalysed by 3alpha-hydroxysteroid 3-dehydrogenase / chlordecone reductase: 103581518.
17alpha,21-Dihydroxy-5beta-pregnane-3,11,20-trione => Tetrahydrocortisone. Tetrahydrocortisone + NADP+ <=> 17alpha,21-Dihydroxy-5beta-pregnane-3,11,20-trione + NADPH + H+ (R04830, EC 1.1.1.50). Catalysed by 3alpha-hydroxysteroid 3-dehydrogenase / chlordecone reductase: 103581518.
Estrone 3-sulfate => Estrone. 3'-Phosphoadenylyl sulfate + Estrone <=> Adenosine 3',5'-bisphosphate + Estrone 3-sulfate (R02350, EC 2.8.2.4). Catalysed by estrone sulfotransferase: 103608488.
11beta,21-Dihydroxy-5beta-pregnane-3,20-dione => Tetrahydrocorticosterone. Tetrahydrocorticosterone + NAD+ <=> 11beta,21-Dihydroxy-5beta-pregnane-3,20-dione + NADH + H+ (R04837, EC 1.1.1.50). Catalysed by 3alpha-hydroxysteroid 3-dehydrogenase / chlordecone reductase: 103581518.
Tetrahydrocorticosterone => 3alpha,21-Dihydroxy-5beta-pregnane-11,20-dione. Tetrahydrocorticosterone + NADP+ <=> 3alpha,21-Dihydroxy-5beta-pregnane-11,20-dione + NADPH + H+ (R04840, EC 1.1.1.146). Catalysed by corticosteroid 11-beta-dehydrogenase isozyme 1: HSD11B1L, HSD11B1.
11beta,21-Dihydroxy-5beta-pregnane-3,20-dione => Tetrahydrocorticosterone. Tetrahydrocorticosterone + NADP+ <=> 11beta,21-Dihydroxy-5beta-pregnane-3,20-dione + NADPH + H+ (R04838, EC 1.1.1.50). Catalysed by 3alpha-hydroxysteroid 3-dehydrogenase / chlordecone reductase: 103581518.

## Other genes on the map
DHRS11 (103595175): dehydrogenase/reductase SDR family member 11 isoform X1 [K22970; EC 1.1.1.62, 1.1.1.270]

## Compounds on the reference map, across all species
Cholesterol; Androstenedione; Progesterone; Estrone; Androsterone; Testosterone; 5alpha-Androstane-3,17-dione; Cortisol; Cortisone; Estradiol-17beta; 18-Hydroxycorticosterone; 17alpha-Hydroxyprogesterone; Dehydroepiandrosterone; Aldosterone; Pregnenolone; Corticosterone; 4-Methylpentanal; Estradiol-17alpha; Estrone 3-sulfate; 11-Deoxycorticosterone; 5alpha-Pregnane-3,20-dione; 11alpha-Hydroxyprogesterone; 5beta-Androstane-3,17-dione; Androstan-3alpha,17beta-diol; Dihydrotestosterone; 6beta-Hydroxy-17beta-estradiol; 20alpha-Hydroxy-4-pregnen-3-one; Androstenediol; Etiocholanolone; 17alpha,20alpha-Dihydroxypregn-4-en-3-one; Dehydroepiandrosterone sulfate; Testololactone; 17alpha-Hydroxypregnenolone; 16alpha-Hydroxydehydroepiandrosterone; 16alpha-Hydroxyandrost-4-ene-3,17-dione; Estriol; 11beta-Hydroxyandrost-4-ene-3,17-dione; Adrenosterone; 19-Hydroxyandrost-4-ene-3,17-dione; 7alpha-Hydroxytestosterone; 5beta-Dihydrotestosterone; 19-Hydroxytestosterone; 19-Oxotestosterone; 7alpha-Hydroxyandrost-4-ene-3,17-dione; 19-Oxoandrost-4-ene-3,17-dione; 2-Hydroxyestrone; 2-Methoxyestrone; 16alpha-Hydroxyestrone; 2-Hydroxyestradiol; 2-Methoxy-17beta-estradiol; 17alpha,21-Dihydroxy-5beta-pregnane-3,11,20-trione; Tetrahydrocortisone; Dihydrocortisol; Urocortisol; 11beta,21-Dihydroxy-3,20-oxo-5beta-pregnan-18-al; 3alpha,11beta,21-Trihydroxy-20-oxo-5beta-pregnan-18-al; 11beta,21-Dihydroxy-5beta-pregnane-3,20-dione; Tetrahydrocorticosterone; 21-Hydroxy-5beta-pregnane-3,11,20-trione; 3alpha,21-Dihydroxy-5beta-pregnane-11,20-dione; 5beta-Pregnane-3,20-dione; Pregnanolone; Cortolone; Cortol; 3alpha,20alpha,21-Trihydroxy-5beta-pregnan-11-one; Pregnanediol; 21-Hydroxypregnenolone; 17alpha,21-Dihydroxypregnenolone; 11-Deoxycortisol; 11beta,17alpha,21-Trihydroxypregnenolone; 11-Dehydrocorticosterone; 21-Deoxycortisol; 11beta-Hydroxyprogesterone; 17alpha,20alpha-Dihydroxycholesterol; 20alpha-Hydroxycholesterol; 20alpha,22beta-Dihydroxycholesterol; 22(R)-Hydroxycholesterol; Estradiol-17beta 3-glucuronide; 16-Glucuronide-estriol; Estradiol-17beta 3-sulfate; 2-Methoxyestrone 3-sulfate; 2-Methoxyestradiol-17beta 3-sulfate; 2-Methoxy-estradiol-17beta 3-glucuronide; 2-Methoxyestrone 3-glucuronide; Estrone glucuronide; Testosterone glucuronide; Androsterone glucuronide; Etiocholan-3alpha-ol-17-one 3-glucuronide; Allopregnanolone; Allotetrahydrodeoxycorticosterone; 7alpha-Hydroxypregnenolone; Aldosterone hemiacetal; 5alpha-Dihydrodeoxycorticosterone; 5alpha-Pregnan-20alpha-ol-3-one; 5alpha-Pregnane-3alpha,20alpha-diol; Cholesterol sulfate; 3beta-Hydroxypregn-5-en-20-one sulfate; 7alpha-Hydroxydehydroepiandrosterone; 11beta,17beta-Dihydroxy-4-androsten-3-one; 5alpha-Pregnan-17alpha-ol-3,20-dione; 5alpha-Pregnane-3alpha,17alpha-diol-20-one

## Modules complete in this genome
Steroid hormone biosynthesis, cholesterol => pregnenolone => progesterone (M00107)
C21-Steroid hormone biosynthesis, progesterone => corticosterone/aldosterone (M00108)
C19/C18-Steroid hormone biosynthesis, pregnenolone => androstenedione => estrone (M00110)
C19-Steroid hormone biosynthesis (androgen backdoor pathway), pregnenolone => androsterone => dihydrotestosterone (M00977)
C19-Steroid hormone biosynthesis, pregnenolone => testosterone => dihydrotestosterone (M00976)

## Related pathways
Steroid biosynthesis
